Malonyl-CoA biosynthesis in Streptomyces curacoi

Class: Lipid metabolism. Proteins placed by automatic annotation (unreviewed entries).

Sub-pathway: malonyl-CoA from acetyl-CoA
Step 1 of 1: acetyl-CoA carboxytransferase (EC 2.1.3.15). Genes: AQI70_03900 (A0A117PK83)
  N(6)-carboxybiotinyl-L-lysyl-[protein] + acetyl-CoA = N(6)-biotinyl-L-lysyl-[protein] + malonyl-CoA [RHEA:54728]
